A KEGG organism pathway
Organism: Rhodoluna lacicola (Prokaryotes > Bacteria > Actinomycetota > Rhodoluna)
Projected from a reference pathway through KEGG orthologs, so not all of it need apply to this organism.

[Genes]
- Rhola_00009790: DNA polymerase III, epsilon subunit-related 3'-5' exonuclease [K02342; EC 2.7.7.7]
- Rhola_00008070: DNA polymerase III, epsilon subunit-related 3'-5' exonuclease [K02342; EC 2.7.7.7]
- Rhola_00008490: DNA-directed DNA polymerase III (polc) [K02337; EC 2.7.7.7]
- Rhola_00003110: DNA polymerase III, subunit gamma and tau [K02343; EC 2.7.7.7]
- Rhola_00003280: DNA polymerase III, gamma/tau subunits [K02341; EC 2.7.7.7]
- Rhola_00006100: DNA polymerase III, delta subunit [K02340; EC 2.7.7.7]
- Rhola_00000020: DNA polymerase III, beta subunit [K02338; EC 2.7.7.7]
- Rhola_00013880: replicative DNA helicase [K02314; EC 5.6.2.3]
- Rhola_00006300: DNA primase, catalytic core [K02316; EC 2.7.7.101]
- Rhola_00005640: Single-stranded DNA-binding protein [K03111]
- Rhola_00013910: Single-stranded DNA-binding protein [K03111]
- Rhola_00006590: Fructose-2,6-bisphosphatase [K22316; EC 3.1.26.4, 3.1.3.73]
- Rhola_00005140: Ribonuclease HII [K03470; EC 3.1.26.4]
- Rhola_00005400: DNA ligase, NAD-dependent [K01972; EC 6.5.1.2]

This pathway is DNA replication - Rhodoluna lacicola.
KEGG pathway rla03030
Class: Genetic Information Processing > Replication and repair
